Protein export - Nestor notabilis (Kea)
KEGG pathway nnt03060
Organism: Nestor notabilis (Kea) (Eukaryotes > Animals > Birds > Psittaciformes)
Projected from a reference pathway through KEGG orthologs, so not all of it need apply to this organism.
Class: Genetic Information Processing > Folding, sorting and degradation

[Genes]
* SRP54 (104402005): signal recognition particle 54 kDa protein isoform X1 [K03106; EC 3.6.5.4]
* 104410743: protein transport protein Sec61 subunit alpha isoform 1 [K10956]
* SEC61B (104401220): protein transport protein Sec61 subunit beta [K09481]
* SEC61G (104410602): protein transport protein Sec61 subunit gamma [K07342]
* SEC62 (104401541): translocation protein SEC62 [K12275]
* SEC63 (104403736): translocation protein SEC63 homolog [K09540]
* HSPA5 (104399879): 78 kDa glucose-regulated protein [K09490; EC 5.6.1.10]
* SRP9 (104399762): signal recognition particle 9 kDa protein [K03109]
* SRP14 (104401539): signal recognition particle 14 kDa protein [K03104]
* SRP72 (104402299): signal recognition particle subunit SRP72 [K03108]
* 104404630: ubiquitin-like modifier-activating enzyme 1 [K03108]
* SRP68 (104403203): signal recognition particle subunit SRP68 [K03107]
* SRPRA (104410590): LOW QUALITY PROTEIN: signal recognition particle receptor subunit alpha [K13431]
* SRPRB (104410630): signal recognition particle receptor subunit beta [K12272]
* GET4 (104410661): Golgi to ER traffic protein 4 homolog [K23387]
* SGTA (104403956): small glutamine-rich tetratricopeptide repeat-containing protein alpha [K16365]
* GET1 (104400221): tail-anchored protein insertion receptor WRB [K22384]
* TMEM208 (104403856): transmembrane protein 208 [K27164]
* SPCS1 (104400613): signal peptidase complex subunit 1 [K12946; EC 3.4.-.-]
* SPCS2 (104400500): signal peptidase complex subunit 2 [K12947; EC 3.4.-.-]
* SPCS3 (104406414): signal peptidase complex subunit 3 [K12948; EC 3.4.-.-]
* 104400675: signal peptidase complex catalytic subunit SEC11C [K13280; EC 3.4.21.89]
* 104406886: signal peptidase complex catalytic subunit SEC11A [K13280; EC 3.4.21.89]
* IMMP1L (104400644): mitochondrial inner membrane protease subunit 1 [K09647; EC 3.4.21.-]
